A KEGG organism pathway
Organism: Bartonella kosoy (Prokaryotes > Bacteria > Alphaproteobacteria > Bartonella)
Projected from a reference pathway through KEGG orthologs, so not all of it need apply to this organism.

[Genes]
- D1093_08475: type III PLP-dependent enzyme [K01581; EC 4.1.1.17]
- petA (D1093_05180): ubiquinol-cytochrome c reductase iron-sulfur subunit [K00411; EC 7.1.1.8]

Name of this pathway: Efferocytosis - Bartonella kosoy
KEGG pathway bky04148
Class: Cellular Processes > Transport and catabolism
